Organism: Onishia taeanensis. Proteins placed by automatic annotation (unreviewed entries).

Sub-pathway: pyridoxine 5'-phosphate from D-erythrose 4-phosphate
Step 2 of 5: 4-phosphoerythronate dehydrogenase (EC 1.1.1.290). Genes: pdxB (SAMN05216571_10847, A0A1G7SYR3)
  4-phospho-D-erythronate + NAD(+) = (R)-3-hydroxy-2-oxo-4-phosphooxybutanoate + NADH + H(+) [RHEA:18829]
Step 3 of 5: phosphoserine transaminase (EC 2.6.1.52). Genes: serC (SAMN05216571_1195, A0A1G7V556)
  O-phospho-L-serine + 2-oxoglutarate = 3-phosphooxypyruvate + L-glutamate [RHEA:14329]
  4-(phosphooxy)-L-threonine + 2-oxoglutarate = (R)-3-hydroxy-2-oxo-4-phosphooxybutanoate + L-glutamate [RHEA:16573]
Step 4 of 5: 4-hydroxythreonine-4-phosphate dehydrogenase (EC 1.1.1.262). Genes: pdxA (SAMN05216571_102322, A0A1G7PHA8)
  4-(phosphooxy)-L-threonine + NAD(+) = 3-amino-2-oxopropyl phosphate + CO2 + NADH [RHEA:32275]
Step 5 of 5: pyridoxine 5'-phosphate synthase (EC 2.6.99.2). Genes: pdxJ (SAMN05216571_10410, A0A1G7R3G2)
  3-amino-2-oxopropyl phosphate + 1-deoxy-D-xylulose 5-phosphate = pyridoxine 5'-phosphate + phosphate + 2 H2O + H(+) [RHEA:15265]

Pathway: pyridoxine 5'-phosphate biosynthesis (cofactor biosynthesis) in Onishia taeanensis.
